RNA biosynthesis > RNA polymerase II-dependent transcription > transcription elongation > PAF1C transcription initiation and elongation complex > component VIP4/LEO1
Tripterygium wilfordii, MapMan bin assignment (PLAZA 5.0)

Identifier: 15.3.5.1.2
Parent bin: RNA biosynthesis > RNA polymerase II-dependent transcription > transcription elongation > PAF1C transcription initiation and elongation complex

Genes assigned to this bin (1):
- TWI81G0494
